Integrin cell surface interactions

Organism: Rattus norvegicus
Source: Reactome R-RNO-216083; GO: extracellular matrix organization (GO:0030198)

Inferred computationally, by protein orthology, from the curated human pathway; names of forms and residue numbers follow that pathway's proteins.

PMID: 10215583, 8866399, 19273203, 12231361, 15147720

Part of: Extracellular matrix organization

Steps (the source gives no order; links and order are inferred where one step's product is used by another):

Step 1. ITGA4:ITGB1 binds natalizumab
Reaction: AN100226 (6591) [extracellular region] + ITGA4:ITGB1 [plasma membrane] => ITGA4:ITGB1:natalizumab [plasma membrane]
Where:
  ITGA4:ITGB1 = complex of ITGB1, ITGA4
  ITGA4:ITGB1:natalizumab = complex of AN100226 (6591), ITGA4:ITGB1
PMID: 15293871, 15851719
Next: step 2, step 3

Step 2. Integrin alpha4beta1 binds JAM2:JAM3
Reaction: JAM2:JAM3 + ITGA4:ITGB1 => integrin alpha4beta1:JAM2:JAM3
Takes place in: plasma membrane
Inhibited by: ITGA4:ITGB1:natalizumab
Where:
  JAM2:JAM3 = complex of JAM2, JAM3
  integrin alpha4beta1:JAM2:JAM3 = complex of JAM2:JAM3, ITGA4:ITGB1
PMID: 17525755, 12070135
Follows, from another pathway: JAM2 binds JAM3 (in Cell surface interactions at the vascular wall)

Step 3. VCAM1 binds Integrin alpha4beta1
Reaction: VCAM1 + ITGA4:ITGB1 => integrin alpha4beta1:VCAM1
Takes place in: plasma membrane
Inhibited by: ITGA4:ITGB1:natalizumab
Where:
  integrin alpha4beta1:VCAM1 = complex of VCAM1, ITGA4:ITGB1
PMID: 7531291, 11857637

Step 4. LUM (lumican) binds integrin alpha2beta1
Reaction: ITGA2:ITGB1 [plasma membrane] + LUM [extracellular region] => LUM:Integrin alpha2beta1 [plasma membrane]
Where:
  ITGA2:ITGB1 = complex of ITGB1, ITGA2
  LUM:Integrin alpha2beta1 = complex of ITGA2:ITGB1, LUM
PMID: 12766039, 20705068, 12089156, 21752432

Step 5. Interaction of integrin alphaVbeta3 with Tenascin
Reaction: TNC [extracellular region] + Integrin alphaVbeta3 [plasma membrane] => Integrin alphaVbeta3:Tenascin [plasma membrane]
Where:
  Integrin alphaVbeta3 = complex of ITGB3, ITGAV(31-1048)
  Integrin alphaVbeta3:Tenascin = complex of TNC, Integrin alphaVbeta3
PMID: 8798654

Step 6. COMP binds Integrin alpha5beta1, Integrin alphaVbeta3, CD47
Reaction: COMP pentamer [extracellular region] + Integrin alpha5beta1, Integrin alphaVbeta3, CD47 [plasma membrane] => COMP pentamer:Integrin alpha5beta1, Integrin alphaVbeta3, CD47 [plasma membrane]
Where:
  COMP pentamer = complex of 5 COMP
  Integrin alpha5beta1, Integrin alphaVbeta3, CD47 = any of Integrin alpha5beta1, Integrin alphaVbeta3, CD47
  Integrin alpha5beta1 = complex of ITGB1, ITGA5(42-894) homologue A0A8I5YCC9
  COMP pentamer:Integrin alpha5beta1, Integrin alphaVbeta3, CD47 = complex of COMP pentamer, Integrin alpha5beta1, Integrin alphaVbeta3, CD47
PMID: 15345499, 1556121, 1556122, 10601736, 20033473, 16051604

Step 7. Integrin alphaLbeta2 (LFA-1) binds F11R (JAM-A)
Reaction: Integrin alphaLbeta2 + F11R => Integrin alphaLbeta2:F11R
Takes place in: plasma membrane
Where:
  Integrin alphaLbeta2 = complex of ITGAL, ITGB2
  Integrin alphaLbeta2:F11R = complex of Integrin alphaLbeta2, F11R
PMID: 15528364, 11812992, 15681301, 17525755

Step 8. Interaction of integrin alpha9beta1 with Tenascin-C
Reaction: Tenascin-C hexamer [extracellular region] + Integrin alpha9beta1 [plasma membrane] => Integrin alpha9beta1:Tenascin-C hexamer [plasma membrane]
Where:
  Tenascin-C hexamer = complex of 6 TNC
  Integrin alpha9beta1 = complex of ITGB1, ITGA9
  Integrin alpha9beta1:Tenascin-C hexamer = complex of Tenascin-C hexamer, Integrin alpha9beta1
PMID: 9565552

Step 9. Interaction of integrin alphaVbeta3 with IPSP (Bone sialoprotein 2)
Reaction: IBSP [extracellular region] + Integrin alphaVbeta3 [plasma membrane] => Integrin alphaVbeta3:IBSP [plasma membrane]
Where:
  Integrin alphaVbeta3:IBSP = complex of IBSP, Integrin alphaVbeta3
PMID: 10640428

Step 10. Osteopontin binds CD44
Reaction: CD44 [plasma membrane] + SPP1 [extracellular region] => SPP1:CD44 [plasma membrane]
Where:
  SPP1:CD44 = complex of CD44, SPP1
PMID: 8910476, 10593924, 9547293, 8560266, 7532190, 18292776, 23251004, 9892210, 21232243

Step 11. Tetrastatin binds integrin alphaVbeta3
Reaction: 3x4Hyp-3Hyp-GalHyl-COL4A4 NC1 domain [extracellular region] + Integrin alphaVbeta3 [plasma membrane] => Tetrastatin:Integrin alphaVbeta3 [plasma membrane]
Where:
  3x4Hyp-3Hyp-GalHyl-COL4A4 NC1 domain: with 3 x (2S,4R)-4-hydroxyproline, (2S,3S)-3-hydroxyproline, O5-galactosyl-L-hydroxylysine
  Tetrastatin:Integrin alphaVbeta3 = complex of 3x4Hyp-3Hyp-GalHyl-COL4A4 NC1 domain, Integrin alphaVbeta3
PMID: 22539938

Step 12. Integrins alpha4beta1, alpha8beta1, alphaVbeta1, alphaVbeta3, alphaVbeta6 bind Fibronectin matrix
Reaction: Integrin alpha4beta1, alpha8beta1, alphaVbeta1, alphaVbeta3, alphaVbeta6 [plasma membrane] + Fibronectin matrix [extracellular region] => Integrin alpha4beta1, alpha8beta1, alphaVbeta6:Fibronectin matrix [plasma membrane]
Where:
  Integrin alpha4beta1, alpha8beta1, alphaVbeta1, alphaVbeta3, alphaVbeta6 = any of ITGA4:ITGB1, Integrin alpha8beta1, Integrin alphaVbeta1, Integrin alphaVbeta3, Integrin alphaVbeta6
  Integrin alpha8beta1 = complex of ITGB1, ITGA8(39-1063)
  Integrin alphaVbeta1 = complex of ITGB1, ITGAV(31-1048)
  Integrin alphaVbeta6 = complex of ITGB6, ITGAV(31-1048)
  Integrin alpha4beta1, alpha8beta1, alphaVbeta6:Fibronectin matrix = complex of Integrin alpha4beta1, alpha8beta1, alphaVbeta1, alphaVbeta3, alphaVbeta6, Fibronectin matrix
PMID: 9858236, 15687337, 20690820, 9159220, 8969861, 1588291, 15721307, 7587632, 12415008, 7626807, 1532572, 8565074

Step 13. SPP1 (osteopontin) binds integrin alpha5beta1, alpha9beta1
Reaction: Integrin alpha5beta1, alpha9beta1 [plasma membrane] + SPP1 [extracellular region] => SPP1:Integrin alpha5beta1, alpha9beta1 [plasma membrane]
Where:
  Integrin alpha5beta1, alpha9beta1 = any of Integrin alpha5beta1, Integrin alpha9beta1
  SPP1:Integrin alpha5beta1, alpha9beta1 = complex of Integrin alpha5beta1, alpha9beta1, SPP1
PMID: 10593924, 8910476, 9547293, 7532190, 10673366, 9892210, 21232243, 9614184

Step 14. Interaction of integrin alphaVbeta3 with Fibrillin
Reaction: FBN1(28-2871) [extracellular region] + Integrin alphaVbeta3 [plasma membrane] => Integrin alphaVbeta3:Fibrillin-1 [plasma membrane]
Where:
  Integrin alphaVbeta3:Fibrillin-1 = complex of FBN1(28-2871), Integrin alphaVbeta3
PMID: 12807887

Step 15. THBS1 (Thrombospondin-1) binds Integrin alpha3beta1, alpha4beta1
Reaction: THBS1 trimer [extracellular region] + Integrin alpha3beta1, alpha4beta1 [plasma membrane] => Integrin alpha3beta1, alpha4beta1:THBS1 trimer [plasma membrane]
Where:
  THBS1 trimer = complex of 3 THBS1
  Integrin alpha3beta1, alpha4beta1 = any of Integrin alpha3beta1, ITGA4:ITGB1
  Integrin alpha3beta1 = complex of ITGB1, ITGA3(33-1051)
  Integrin alpha3beta1, alpha4beta1:THBS1 trimer = complex of THBS1 trimer, Integrin alpha3beta1, alpha4beta1
PMID: 10982388, 11980922

Step 16. Interaction of integrin alphaVbeta3 with PECAM1
Reaction: PECAM1 + Integrin alphaVbeta3 => Integrin alphaVbeta3:PECAM1
Takes place in: plasma membrane
Where:
  Integrin alphaVbeta3:PECAM1 = complex of PECAM1, Integrin alphaVbeta3
PMID: 7542249, 8838667

Step 17. Integrin alphaXbeta2 binds JAM3
Reaction: ITGAX:ITGB2 + JAM3 => Integrin alphaXbeta2:JAM3
Takes place in: plasma membrane
Where:
  ITGAX:ITGB2 = complex of ITGAX, ITGB2
  Integrin alphaXbeta2:JAM3 = complex of ITGAX:ITGB2, JAM3
PMID: 17625065, 12208882, 17525755

Step 18. ICAM1-5 bind Integrin alphaLbeta2 (LFA-1)
Reaction: ICAM 1-5 + Integrin alphaLbeta2 => LFA-1:ICAM 1-5
Takes place in: plasma membrane
Where:
  ICAM 1-5 = any of ICAM1, ICAM2, ICAM4, ICAM5
  LFA-1:ICAM 1-5 = complex of ICAM 1-5, Integrin alphaLbeta2
PMID: 8995416, 11857637

Step 19. Collagen type XIII binds Integrin alpha1beta1
Reaction: Collagen type XIII + ITGA1:ITGB1 => Collagen type XIII:Integrin alpha1beta1
Takes place in: plasma membrane
Where:
  Collagen type XIII = complex of 3 3x4Hyp-3Hyp-GalHyl-COL13A1
  3x4Hyp-3Hyp-GalHyl-COL13A1: with 3 x (2S,4R)-4-hydroxyproline, (2S,3S)-3-hydroxyproline, O5-galactosyl-L-hydroxylysine
  ITGA1:ITGB1 = complex of ITGB1, ITGA1
  Collagen type XIII:Integrin alpha1beta1 = complex of Collagen type XIII, ITGA1:ITGB1
PMID: 10713152, 9885280

Step 20. Canstatin binds integrins alphaVbeta3, alphaVbeta5
Reaction: Integrins alphaVbeta3, alphaVbeta5 [plasma membrane] + 3x4Hyp-3Hyp-GalHyl-COL4A2(1486-1712) [extracellular region] => Canstatin:Integrins alphaVbeta3, alphaVbeta5 [plasma membrane]
Where:
  Integrins alphaVbeta3, alphaVbeta5 = any of Integrin alphaVbeta3, Integrin alphaVbeta5
  Integrin alphaVbeta5 = complex of A0A8I6AQL1, ITGAV(31-1048)
  3x4Hyp-3Hyp-GalHyl-COL4A2(1486-1712): with 3 x (2S,4R)-4-hydroxyproline, (2S,3S)-3-hydroxyproline, O5-galactosyl-L-hydroxylysine
  Canstatin:Integrins alphaVbeta3, alphaVbeta5 = complex of Integrins alphaVbeta3, alphaVbeta5, 3x4Hyp-3Hyp-GalHyl-COL4A2(1486-1712)
PMID: 15899827

Step 21. Interaction of integrin alphaIIbbeta3 with Fibronectin
Reaction: Integrin alphaIIb:beta3 [plasma membrane] + FN1(32-2477) [extracellular region] => Integrin alpha2bbeta3:FN1(32-2386) [plasma membrane]
Where:
  Integrin alphaIIb:beta3 = complex of ITGA2B(32-1039), ITGB3
  Integrin alpha2bbeta3:FN1(32-2386) = complex of Integrin alphaIIb:beta3, FN1(32-2477)
PMID: 16933105

Step 22. Interaction of integrin alphaIIb beta 3 with THBS1 (Thrombospondin-1)
Reaction: THBS1 [extracellular region] + Integrin alphaIIb:beta3 [plasma membrane] => Integrin alphaIIbbeta3:THBS1 [plasma membrane]
Where:
  Integrin alphaIIbbeta3:THBS1 = complex of THBS1, Integrin alphaIIb:beta3
PMID: 2010551

Step 23. Endostatin binds integrin alphaVbeta3, alphaVbeta5, alpha3beta1, alpha5beta1
Reaction: 3x4Hyp-3Hyp-GalHyl-COL18A1(?-1754) [extracellular region] + Integrins alphaVbeta3, alphaVbeta5, alpha3beta1, alpha5beta1 [plasma membrane] => Endostatin:Integrins alphaVbeta3, alphaVbeta5, alpha3beta1, alpha5beta1 [plasma membrane]
Where:
  3x4Hyp-3Hyp-GalHyl-COL18A1(?-1754): with 3 x (2S,4R)-4-hydroxyproline, (2S,3S)-3-hydroxyproline, O5-galactosyl-L-hydroxylysine
  Integrins alphaVbeta3, alphaVbeta5, alpha3beta1, alpha5beta1 = any of Integrin alphaVbeta3, Integrin alphaVbeta5, Integrin alpha3beta1, Integrin alpha5beta1
  Endostatin:Integrins alphaVbeta3, alphaVbeta5, alpha3beta1, alpha5beta1 = complex of 3x4Hyp-3Hyp-GalHyl-COL18A1(?-1754), Integrins alphaVbeta3, alphaVbeta5, alpha3beta1, alpha5beta1
PMID: 19502598, 22884367, 11158588, 19472178

Step 24. Interaction of integrin alphaEbeta7 with Cadherin-1
Reaction: CDH1(155-882) (Cdh1) + Integrin alphaEbeta7 => Integrin alphaEbeta7:Cadherin-1
Takes place in: plasma membrane
Where:
  Integrin alphaEbeta7 = complex of ITGAE(19-1179), ITGB7
  Integrin alphaEbeta7:Cadherin-1 = complex of CDH1(155-882) (Cdh1), Integrin alphaEbeta7
PMID: 16002701, 15330449

Step 25. Interaction of integrin alphaDbeta2 with fibrin
Reaction: Mg2+ [extracellular region] + fibrin multimer [extracellular region] + Integrin alphaDbeta2 [plasma membrane] => Integrin alphaDbeta2:fibrin multimer:Mg++ [plasma membrane]
Where:
  fibrin multimer = complex of 3 fibrin monomer
  fibrin monomer = complex of 2 FGG, 2 FGB, 2 FGA
  Integrin alphaDbeta2 = complex of ITGAD, ITGB2
  Integrin alphaDbeta2:fibrin multimer:Mg++ = complex of Mg2+, fibrin multimer, Integrin alphaDbeta2
PMID: 10438935, 16239428

Step 26. Basigin binds to integrins
Reaction: Integrin alpha3beta1, alpha6beta1 + BSG => BSG:Integrin alpha3beta1, alpha6beta1
Takes place in: plasma membrane
Where:
  Integrin alpha3beta1, alpha6beta1 = any of Integrin alpha3beta1, Integrin alpha6beta1
  Integrin alpha6beta1 = complex of ITGB1, ITGA6(24-1130)
  BSG:Integrin alpha3beta1, alpha6beta1 = complex of Integrin alpha3beta1, alpha6beta1, BSG
PMID: 9360995

Step 27. Adhesion of integrin αIIbβ3 to fibrin network
Reaction: Integrin alphaIIb:beta3 [plasma membrane] + fibrin multimer [extracellular region] => Integrin alpha IIb beta 3:fibrin multimer [plasma membrane]
Where:
  Integrin alpha IIb beta 3:fibrin multimer = complex of ITGA2B(32-1039), fibrin multimer, ITGB3
PMID: 28277676, 26391523, 29269394, 29296957, 24338009, 18710925, 29021578, 26867579, 10605720, 36700400, 26149019, 1597464, 26721892, 30934104
Follows, from another pathway: n fibrin monomers -> fibrin multimer (in Fibrin formation)
Leads on, in another pathway, to: αIIbβ3:fibrin multimer ->αIIbβ3:fibrin multimer, crosslinked + NH4+ (in Fibrin formation)

Step 28. Collagen type VII binds integrin alpha2beta1
Reaction: ITGA2:ITGB1 [plasma membrane] + Collagen type VII fibril [extracellular region] => Collagen type VII fibril:Integrin alpha2beta1 [plasma membrane]
Where:
  Collagen type VII fibril:Integrin alpha2beta1 = complex of ITGA2:ITGB1, Collagen type VII fibril
PMID: 12617725, 10366422

Step 29. Interaction of integrin alphaXbeta2 with fibrin
Reaction: fibrin multimer [extracellular region] + ITGAX:ITGB2 [plasma membrane] => Integrin alphaXbeta2:fibrin multimer [plasma membrane]
Where:
  Integrin alphaXbeta2:fibrin multimer = complex of fibrin multimer, ITGAX:ITGB2
PMID: 10543983, 17339034

Step 30. VTN (vitronectin) binds Integrin alphaVbeta3, alphaVbeta5, alphaVbeta8
Reaction: Integrin alphaVbeta3, 5, 8 [plasma membrane] + VTN [extracellular region] => VTN:Integrin alphaVbeta3, 5, 8 [plasma membrane]
Where:
  Integrin alphaVbeta3, 5, 8 = any of Integrin alphaVbeta3, Integrin alphaVbeta5, Integrin alphaVbeta8
  Integrin alphaVbeta8 = complex of ITGB8, ITGAV(31-1048)
  VTN:Integrin alphaVbeta3, 5, 8 = complex of Integrin alphaVbeta3, 5, 8, VTN
PMID: 9251239, 7559467, 9443892, 7685013, 17968485, 7525578

Step 31. Arresten binds integrin alpha1beta1
Reaction: ITGA1:ITGB1 [plasma membrane] + 3x4Hyp-3Hyp-GalHyl-COL4A1(1445-1669) [extracellular region] => Arresten:Integrin alpha1beta1 [plasma membrane]
Where:
  3x4Hyp-3Hyp-GalHyl-COL4A1(1445-1669): with 3 x (2S,4R)-4-hydroxyproline, (2S,3S)-3-hydroxyproline, O5-galactosyl-L-hydroxylysine
  Arresten:Integrin alpha1beta1 = complex of ITGA1:ITGB1, 3x4Hyp-3Hyp-GalHyl-COL4A1(1445-1669)
PMID: 23227231, 10811134, 36012259, 18775695

Step 32. Interaction of integrin alpha8beta1 with Tenascin-C
Reaction: Tenascin-C hexamer [extracellular region] + Integrin alpha8beta1 [plasma membrane] => Integrin alpha8beta1:Tenascin-C hexamer [plasma membrane]
Where:
  Integrin alpha8beta1:Tenascin-C hexamer = complex of Tenascin-C hexamer, Integrin alpha8beta1
PMID: 7559467, 7541634

Step 33. Interaction of integrin alpha9beta1 with VCAM1
Reaction: VCAM1 + Integrin alpha9beta1 => Integrin alpha9beta1:VCAM-1
Takes place in: plasma membrane
Where:
  Integrin alpha9beta1:VCAM-1 = complex of VCAM1, Integrin alpha9beta1
PMID: 10209034

Step 34. MADCAM1-1 binds Integrin alpha4beta7
Reaction: Integrin alpha4beta7 + 2 Madcam1 => Integrin alpha4beta7:MADCAM1
Takes place in: plasma membrane
Where:
  Integrin alpha4beta7 = complex of ITGA4, ITGB7
  Integrin alpha4beta7:MADCAM1 = complex of Integrin alpha4beta7, 2 Madcam1
PMID: 9700512, 11807247

Step 35. Collagen types III, IV, V, VI, VIII, IX, XVI bind integrins alpha1beta1 and alpha2beta1
Reaction: Integrin alpha1beta1, alpha2beta1, alpha10beta1 [plasma membrane] + Collagen types III, IV, V, VI, VIII, IX, XVI [extracellular region] => Collagen types III, IV, V, VI, VIII, IX, XVI:Integrins alpha1beta 1, alpha2beta1 [plasma membrane]
Where:
  Integrin alpha1beta1, alpha2beta1, alpha10beta1 = any of ITGA2:ITGB1, ITGA1:ITGB1, Integrin alpha10beta1
  Integrin alpha10beta1 = complex of ITGB1, ITGA10
  Collagen types III, IV, V, VI, VIII, IX, XVI = any of Collagen type III fibril, Collagen IV, Collagen V, Collagen type VIII fibril
  Collagen IV = any of Collagen type IV alpha1.alpha1.alpha2 network, Collagen type IV alpha1.alpha2.alpha5.alpha6 network
  Collagen types III, IV, V, VI, VIII, IX, XVI:Integrins alpha1beta 1, alpha2beta1 = complex of Integrin alpha1beta1, alpha2beta1, alpha10beta1, Collagen types III, IV, V, VI, VIII, IX, XVI
PMID: 23149016, 10811134, 9837901, 11572855, 8118028, 16754661, 15383545, 10366422, 12682293, 15899827, 10713152, 18775695, 10617582, 11518510, 7615681, 16731529, 8344274, 10986291

Step 36. Collagen type II binds integrin alpha10beta1
Reaction: Mg2+ [extracellular region] + Collagen type II fibril [extracellular region] + Integrin alpha10beta1 [plasma membrane] => Integrin alpha10beta1:Collagen type II fibril:Mg2+ [plasma membrane]
Where:
  Integrin alpha10beta1:Collagen type II fibril:Mg2+ = complex of Mg2+, Collagen type II fibril, Integrin alpha10beta1
PMID: 17581134, 15713743

Participating genes (54): 6591, A0A8I5YCC9, A0A8I6AQL1, Bsg, Cd44, Cd47, Cdh1, Col13a1, Col18a1, Col4a1, Col4a2, Col4a4, Comp, F11r, Fbn1, Fga, Fgb, Fgg, Fn1, Ibsp, Icam1, Icam2, Icam4, Icam5, Itga1, Itga10, Itga2, Itga2b, Itga3, Itga4, Itga6, Itga8, Itga9, Itgad, Itgae, Itgal, Itgav, Itgax, Itgb1, Itgb2, Itgb3, Itgb6, Itgb7, Itgb8, Jam2, Jam3, Lum, Madcam1, Pecam1, Spp1, Thbs1, Tnc, Vcam1, Vtn